L-threonine biosynthesis in Halopseudomonas xinjiangensis

Class: Amino-acid biosynthesis. Proteins placed by automatic annotation (unreviewed entries).

Sub-pathway: L-threonine from L-aspartate
Step 1 of 5: aspartate kinase (EC 2.7.2.4). Genes: SAMN05216421_1980 (A0A1H1U7L2)
  L-aspartate + ATP = 4-phospho-L-aspartate + ADP [RHEA:23776]
Step 2 of 5: aspartate-semialdehyde dehydrogenase (EC 1.2.1.11). Genes: asd (SAMN05216421_0982, A0A1H1PT06)
  L-aspartate 4-semialdehyde + phosphate + NADP(+) = 4-phospho-L-aspartate + NADPH + H(+) [RHEA:24284]
Step 3 of 5: homoserine dehydrogenase (EC 1.1.1.3). Genes: SAMN05216421_2291 (A0A1H1VFK7)
  L-homoserine + NAD(+) = L-aspartate 4-semialdehyde + NADH + H(+) [RHEA:15757]
Step 4 of 5: homoserine kinase (EC 2.7.1.39). Genes: thrB (SAMN05216421_3051, A0A1H1Y544)
  L-homoserine + ATP = O-phospho-L-homoserine + ADP + H(+) [RHEA:13985]
Step 5 of 5: threonine synthase (EC 4.2.3.1). Genes: SAMN05216421_2290 (A0A1H1VFF0)
  O-phospho-L-homoserine + H2O = L-threonine + phosphate [RHEA:10840]
